Regulon: LOC101507496 targets
Species: Cicer arietinum
Database: PlantRegMap
Product: ethylene-responsive transcription factor ERF026-like
Method: promoter scan with the factor's binding motif, no further support

Genes with the motif in their promoter (580):
LOC101512329, LOC101499714, LOC101509116, LOC101513599, LOC101495760, LOC105852553, LOC101502336, LOC101511253, LOC101513153, LOC101515776, LOC101508524, TRNAP-CGG, LOC101507654, LOC105851360, LOC101500615, LOC101506856, LOC101513699, LOC105852004, LOC105852497, LOC101499289, LOC101513759, LOC101509655, UGT84F2, LOC101512479, LOC101508250,
LOC105851154, LOC101504728, LOC105851891, LOC105851090, LOC101511011, LOC101513197, LOC101492470, LOC101496145, LOC101515140, LOC101513758, LOC101494498, LOC101511957, LOC101496778, LOC101511499, LOC101515370, LOC101507883, LOC101494208, LOC101509126, LOC101493087, LOC101503246, LOC105852706, LOC101501483, LOC101492264, LOC101504278, LOC105851740,
LOC101509006, TRNAS-AGA, LOC105851638, LOC101502940, LOC101503548, LOC101500986, LOC101505901, LOC101493726, LOC101512091, LOC101513164, LOC105852100, LOC101514076, LOC101500590, LOC101488358, LOC101499821, LOC101490788, LOC105851836, LOC101504478, LOC101506844, LOC101513066, LOC101507423, LOC101511165, LOC101513795, LOC101505860, LOC101501991,
LOC101490469, LOC101504435, LOC101512852, LOC101499523, LOC101503282, LOC101494656, LOC105852242, LOC101506946, LOC101488759, LOC105851217, LOC105852899, LOC101493603, LOC101514413, LOC101502279, LOC101494547, LOC101511571, LOC101495076, LOC101496227, LOC101513339, LOC101491972, LOC101509185, LOC105851127, LOC105851364, LOC101495811, LOC101502195,
LOC101500302, LOC101494187, LOC101502620, LOC101515709, LOC105851869, LOC101496503, LOC101509833, CYP73, LOC101508208, LOC101505052, LOC105851420, LOC105852459, LOC101508191, LOC101495133, LOC105852631, LOC101493711, LOC101499097, LOC105851248, LOC101493707, LOC101506989, LOC101499951, LOC101492520, LOC105851404, LOC101509571, LOC101490996,
LOC101499173, LOC101495663, LOC101493635, LOC105851711, LOC101510546, LOC101507851, LOC101507247, LOC101507469, LOC101491987, LOC101498834, LOC101495416, LOC101496783, LOC101490832, LOC101500988, LOC101488477, LOC101499095, LOC105851630, LOC101508356, LOC101503498, LOC101515382, LOC101493718, LOC101495306, LOC101497080, LOC101510873, LOC101499328,
LOC101507287, LOC101510449, LOC101508623, LOC101488820, LOC101496606, LOC101495083, LOC101497959, LOC101492009, LOC105852353, LOC101492617, LOC101488877, LOC101494741, LOC101512095, LOC101490064, LOC101504873, TRNAG-CCC, LOC101497309, LOC101491096, LOC101505217, LOC101504759, LOC101498438, LOC101515306, LOC105851962, LOC101494267, LOC101495379,
LOC101515487, LOC101490986, LOC101499742, LOC101502713, UGT89F1, LOC105852160, LOC101490987, LOC105852438, LOC101505930, LOC101515463, TRNAN-GUU, LOC101498485, TRNAP-UGG, TRNAS-UGA, LOC101489753, LOC105852218, LOC101489260, LOC101493905, LOC101493436, LOC105852842, LOC101501251, LOC101500154, LOC101513308, LOC101511047, LOC101510411,
LOC101514998, LOC101511816, LOC101495350, LOC101496753, LOC101507616, LOC101491912, LOC101500710, LOC101494163, LOC101509273, LOC101506812, LOC101499420, LOC101499557, LOC101497262, LOC101511201, LOC101510738, LOC101512282, LOC101488803, LOC101496217, LOC101494974, LOC101497088, LOC101495721, LOC101490270, LOC101504954, LOC101488713, LOC101515084,
LOC101514394, LOC101494947, LOC101497087, LOC101500063, LOC101515667, LOC101496922, LOC101514996, TRNAV-AAC, LOC101500428, LOC101488343, LOC101504016, LOC101492979, LOC101502645, LOC101506260, LOC101494033, LOC101500178, LOC105852381, LOC105851694, LOC101488818, LOC101509291, LOC101492501, LOC101514259, LOC101512237, LOC101503135, LOC101490039,
LOC101512183, LOC101508917, LOC101513943, LOC101499517, LOC101501422, LOC101501296, LOC105851562, LOC101505441, LOC101513821, LOC101492263, LOC101501751, LOC101507580, LOC101497277, LOC101495285, LOC101495557, LOC101495152, LOC101510523, LOC105852181, LOC101506381, LOC101498377, LOC101488587, LOC101503295, LOC101491923, LOC101499865, LOC101507260,
LOC101513627, LOC101505507, LOC101512690, LOC101511350, LOC101511122, LOC101513976, LOC101495551, LOC101514812, LOC101510666, LOC101498514, LOC105852411, LOC101503472, LOC101491243, LOC105852852, LOC101505494, RS3A, LOC101513144, LOC101492877, LOC101497581, LOC101508838, LOC105851147, LOC101489707, LOC101506393, LOC101489062, LOC101507589,
LOC101501921, LOC101504816, LOC101494212, LOC101496262, LOC101496856, LOC101507112, LOC101506384, LOC101498322, LOC101511722, LOC101488813, LOC101493761, LOC101491898, LOC101503478, LOC101509135, LOC101504811, LOC101496726, LOC101498667, LOC101504071, LOC101510769, LOC101502629, LOC101509868, LOC101510531, LOC101513578, LOC101490820, LOC101506142,
LOC101491677, LOC101496143, LOC101499780, LOC101496046, LOC101492880, LOC105852295, LOC101503007, LOC101498760, LOC101497169, LOC101510099, LOC101507047, LOC101493896, LOC101502544, LOC101509746, LOC101509278, LOC101489801, LOC105851615, LOC101490828, LOC105852866, LOC101514409, LOC105851470, LOC101509654, LOC101505771, LOC105852329, LOC101505673,
LOC105851676, LOC101494127, LOC101500493, LOC101501603, LOC101505124, LOC101495463, LOC101493420, LOC101511390, LOC105852429, LOC101505365, LOC101511851, LOC101492541, LOC105851206, LOC101497097, LOC101490892, LOC105852688, LOC101506102, LOC101496975, LOC101488544, LOC101496241, LOC101495731, LOC105851570, LOC101497125, LOC105852380, LOC105851581,
LOC101507896, LOC101512701, LOC101511021, LOC101500826, LOC101505271, LOC105852370, LOC101501929, LOC101514883, LOC101491052, LOC105851739, LOC101492555, LOC105852230, LOC101496995, LOC101489595, LOC101505323, LOC101501704, LOC101495777, LOC101492538, LOC101513081, LOC101509665, LOC101498782, LOC105853020, LOC105853093, LOC105851879, LOC101515689,
LOC101508470, LOC101503845, LOC101510438, LOC101490262, LOC101503943, LOC101497773, LOC105851065, LOC101496137, LOC101511869, LOC101497217, LOC101498934, LOC105852757, LOC101503710, LOC105853025, LOC101507647, LOC101503056, LOC105851369, LOC101501439, LOC101509105, LOC101489309, LOC101495373, LOC101508318, LOC105851401, LOC101494933, LOC101491743,
LOC105851708, LOC101508978, LOC101493647, LOC101504057, LOC101491578, LOC101515620, LOC105852018, LOC105852898, LOC101491965, LOC101504131, LOC101503743, LOC101513061, UGT82A3, LOC101510033, LOC101514562, LOC101495473, LOC101493330, LOC101503607, LOC101503673, LOC101490926, LOC101505084, LOC101490659, LOC101498113, LOC101512771, LOC101504371,
LOC101494929, LOC101500883, LOC101509555, LOC101505659, LOC105853091, LOC101514009, LOC101503306, LOC105851440, LOC101490590, LOC105852739, LOC105851826, LOC105852085, LOC101510159, LOC101494399, LOC101500258, LOC101492430, LOC101503927, LOC101508122, LOC101505458, LOC101495880, LOC101506179, LOC101494210, LOC101505581, LOC101502542, LOC101498964,
LOC101504704, LOC101500062, LOC101488221, LOC101494964, LOC101514595, LOC101512387, LOC101505372, LOC101512849, LOC101510893, LOC101503592, LOC101496533, LOC101502856, LOC101490215, LOC101496219, LOC101513449, LOC101515717, LOC101490077, LOC101502046, LOC101498649, LOC101506216, LOC101488216, LOC101494945, LOC101490420, LOC101511299, LOC105851134,
LOC101488621, LOC105852099, LOC101494219, LOC101498266, LOC101508263, LOC105852818, LOC101513624, LOC101499114, LOC101491010, LOC101505163, LOC105852366, LOC101505874, LOC101495714, LOC101494016, LOC101508622, LOC105851567, LOC101500184, LOC101512444, LOC105853069, LOC101502484, LOC101496911, LOC101497222, LOC101490978, LOC105852066, LOC101513251,
LOC101504199, LOC101505225, LOC101493636, LOC101505987, LOC101497514, LOC105851285, LOC101496649, LOC105851223, LOC101498699, LOC101499514, LOC101511294, LOC101510709, LOC101495831, LOC101509823, LOC105853058, LOC101510479, LOC101497213, LOC105852512, LOC101492734, LOC101511642, LOC105852535, LOC101497367, LOC101504531, LOC101493008, LOC105851092,
LOC101494786, LOC101501471, LOC101492755, LOC101505536, LOC101515466, LOC101512794, LOC101510351, LOC101511180, LOC101511896, LOC101496156, LOC105851345, LOC101506865, TRNAD-GUC, LOC101502949, LOC101505344, UGT92G3, LOC105852262, LOC101506453, LOC101505526, LOC101496233, LOC101509275, LOC101513569, LOC101514838, LOC101495004, LOC101512161,
LOC105853080, LOC101508130, LOC105852287, LOC101499838, LOC101493033
